L-histidine biosynthesis in Pseudohalioglobus lutimaris

Class: Amino-acid biosynthesis. Proteins placed by automatic annotation (unreviewed entries).

Sub-pathway: L-histidine from 5-phospho-alpha-D-ribose 1-diphosphate
Step 1 of 9: ATP phosphoribosyltransferase (EC 2.4.2.17). Genes: hisG (C0039_05550, A0A2N5X663)
  1-(5-phospho-beta-D-ribosyl)-ATP + diphosphate = 5-phospho-alpha-D-ribose 1-diphosphate + ATP [RHEA:18473]
Step 2 of 9: phosphoribosyl-ATP diphosphatase (EC 3.6.1.31). Genes: hisE (C0039_08495, A0A2N5X3M0)
  1-(5-phospho-beta-D-ribosyl)-ATP + H2O = 1-(5-phospho-beta-D-ribosyl)-5'-AMP + diphosphate + H(+) [RHEA:22828]
Step 3 of 9: phosphoribosyl-AMP cyclohydrolase (EC 3.5.4.19); phosphoribosyl-ATP diphosphatase (EC 3.6.1.31). Genes: hisI (C0039_08500, A0A2N5X3Q4)
  1-(5-phospho-beta-D-ribosyl)-5'-AMP + H2O = 1-(5-phospho-beta-D-ribosyl)-5-[(5-phospho-beta-D-ribosylamino)methylideneamino]imidazole-4-carboxamide [RHEA:20049]
  1-(5-phospho-beta-D-ribosyl)-ATP + H2O = 1-(5-phospho-beta-D-ribosyl)-5'-AMP + diphosphate + H(+) [RHEA:22828]
Step 4 of 9: 1-(5-phosphoribosyl)-5-[(5-phosphoribosylamino)methylideneamino]imidazole-4-carboxamide isomerase (EC 5.3.1.16). Genes: hisA (C0039_20665, A0A2N5WWK3)
  1-(5-phospho-beta-D-ribosyl)-5-[(5-phospho-beta-D-ribosylamino)methylideneamino]imidazole-4-carboxamide = 5-[(5-phospho-1-deoxy-D-ribulos-1-ylimino)methylamino]-1-(5-phospho-beta-D-ribosyl)imidazole-4-carboxamide [RHEA:15469]
Step 5 of 9: imidazole glycerol-phosphate synthase (EC 4.3.2.10). Genes: hisF (C0039_20670, A0A2N5WWL7)
  5-[(5-phospho-1-deoxy-D-ribulos-1-ylimino)methylamino]-1-(5-phospho-beta-D-ribosyl)imidazole-4-carboxamide + L-glutamine = D-erythro-1-(imidazol-4-yl)glycerol 3-phosphate + 5-amino-1-(5-phospho-beta-D-ribosyl)imidazole-4-carboxamide + L-glutamate + H(+) [RHEA:24793]
Step 5 of 9: imidazole glycerol-phosphate synthase (EC 4.3.2.10); glutaminase (EC 3.5.1.2). Genes: hisH (C0039_20660, A0A2N5WWL0)
  5-[(5-phospho-1-deoxy-D-ribulos-1-ylimino)methylamino]-1-(5-phospho-beta-D-ribosyl)imidazole-4-carboxamide + L-glutamine = D-erythro-1-(imidazol-4-yl)glycerol 3-phosphate + 5-amino-1-(5-phospho-beta-D-ribosyl)imidazole-4-carboxamide + L-glutamate + H(+) [RHEA:24793]
  L-glutamine + H2O = L-glutamate + NH4(+) [RHEA:15889]
Step 6 of 9: imidazoleglycerol-phosphate dehydratase (EC 4.2.1.19). Genes: hisB (C0039_20655, A0A2N5WWL6)
  D-erythro-1-(imidazol-4-yl)glycerol 3-phosphate = 3-(imidazol-4-yl)-2-oxopropyl phosphate + H2O [RHEA:11040]
Step 7 of 9: histidinol-phosphate transaminase (EC 2.6.1.9). Genes: hisC (C0039_17315, A0A2N5WYM9)
  L-histidinol phosphate + 2-oxoglutarate = 3-(imidazol-4-yl)-2-oxopropyl phosphate + L-glutamate [RHEA:23744]
Step 9 of 9: histidinol dehydrogenase (EC 1.1.1.23). Genes: hisD (C0039_05545, A0A2N5X675)
  L-histidinol + 2 NAD(+) + H2O = L-histidine + 2 NADH + 3 H(+) [RHEA:20641]

Not placed at a step:
Other members. Genes: hisZ (C0039_12735, A0A2N5X1N8)
